L-arabinose degradation via L-ribulose in Paenibacillus nanensis

Class: Carbohydrate degradation. Proteins placed by automatic annotation (unreviewed entries).

Sub-pathway: D-xylulose 5-phosphate from L-arabinose (bacterial route)
Step 1 of 3: L-arabinose isomerase (EC 5.3.1.4). Genes: araA (D3P08_13810, A0A3A1UU40)
  beta-L-arabinopyranose = L-ribulose [RHEA:14821]
